A KEGG organism pathway
Organism: Nonomuraea phyllanthi (Prokaryotes > Bacteria > Actinomycetota > Nonomuraea)
Derived from the reference map by orthology, which does not show that the pathway is active here.

Reactions:
- 5-Aminopentanoate <=> 5-Oxopentanoate. 5-Aminopentanoate + 2-Oxoglutarate <=> 5-Oxopentanoate + L-Glutamate (R02274, EC 2.6.1.48). Catalysed by 4-aminobutyrate aminotransferase / (S)-3-amino-2-methylpropionate transaminase / 5-aminovalerate transaminase: gabT (GBF35_10115).
- 5-Oxopentanoate <=> Glutarate. 5-Oxopentanoate + NAD+ + H2O <=> Glutarate + NADH + H+ (R02401, EC 1.2.1.20). Catalysed by succinate-semialdehyde dehydrogenase / glutarate-semialdehyde dehydrogenase: GBF35_42600.
- (S)-2-Hydroxyglutarate => 2-Oxoglutarate. (S)-2-Hydroxyglutarate + Quinone <=> 2-Oxoglutarate + Hydroquinone (R12217, EC 1.1.5.13). Catalysed by (S)-2-hydroxyglutarate dehydrogenase: lhgO (GBF35_47675).
- Glutaryl-CoA => Crotonoyl-CoA. Glutaryl-CoA + Electron-transferring flavoprotein <=> Crotonoyl-CoA + Reduced electron-transferring flavoprotein + CO2 (R02488, EC 1.3.8.6). Catalysed by glutaryl-CoA dehydrogenase: GBF35_48275.
- Crotonoyl-CoA => (S)-3-Hydroxybutanoyl-CoA. (S)-3-Hydroxybutanoyl-CoA <=> Crotonoyl-CoA + H2O (R03026, EC 4.2.1.17). Catalysed by enoyl-CoA hydratase: GBF35_43060.
- Acetoacetyl-CoA => Acetyl-CoA. 2 Acetyl-CoA <=> CoA + Acetoacetyl-CoA (R00238, EC 2.3.1.9). Catalysed by acetyl-CoA C-acetyltransferase: GBF35_07145, GBF35_08760, GBF35_14505, GBF35_25040, GBF35_45055.
- [Dihydrolipoyllysine-residue succinyltransferase] S-glutaryldihydrolipoyllysine => Glutaryl-CoA. Glutaryl-CoA + Enzyme N6-(dihydrolipoyl)lysine <=> CoA + [Dihydrolipoyllysine-residue succinyltransferase] S-glutaryldihydrolipoyllysine (R02571, EC 2.3.1.61). Catalysed by 2-oxoglutarate dehydrogenase E2 component (dihydrolipoamide succinyltransferase): GBF35_21195.
- Enzyme N6-(dihydrolipoyl)lysine => Enzyme N6-(lipoyl)lysine. Enzyme N6-(dihydrolipoyl)lysine + NAD+ <=> Enzyme N6-(lipoyl)lysine + NADH + H+ (R07618, EC 1.8.1.4). Catalysed by dihydrolipoyl dehydrogenase: lpdA (GBF35_17170), lpdA (GBF35_48185).
- 4-Trimethylammoniobutanal => 4-Trimethylammoniobutanoate. 4-Trimethylammoniobutanal + NAD+ + H2O <=> 4-Trimethylammoniobutanoate + NADH + H+ (R03283, EC 1.2.1.3). Catalysed by aldehyde dehydrogenase (NAD+): GBF35_03425, GBF35_07645, GBF35_28385, GBF35_39245, GBF35_42310, GBF35_46515.

This pathway is Lysine degradation - Nonomuraea phyllanthi.
KEGG pathway now00310
Class: Metabolism > Amino acid metabolism
